Protein glycosylation in Crinalium epipsammum PCC 9333

Class: Protein modification. Proteins placed by automatic annotation (unreviewed entries).

Other members. Genes: Cri9333_4621 (K9W5C6)
